# creatine metabolic pathway

Organism: Ictidomys tridecemlineatus
Source: Rat Genome Database Pathway Ontology annotations
Evidence codes: ISO sequence orthology

Those metabolic reactions involved in the synthesis, utilization and/or degradation of creatine. Officially methyl guanidino-acetic acid formed from arginine and glycine and the methyl group of methionine, creatine supplies energy to muscle cells.

Genes annotated directly (4):
- Ckm (creatine kinase, M-type): ISO PMID:12069495
- Gamt (guanidinoacetate N-methyltransferase): ISO PMID:12069495
- Gatm (glycine amidinotransferase): ISO PMID:8021264
- Slc6a8 (solute carrier family 6 member 8): ISO PMID:12069495

Identifier: PW:0000404
Parent terms: is a energy metabolic pathway; is a metabolic pathway of other amino acids
